# Cell cycle organisation > DNA replication > elongation > DNA polymerase delta complex > component POLD4

Organism: Carica papaya
Source: MapMan bin assignment (PLAZA 5.0)

Genes assigned to this bin (1):
- Cpa.g.sc43.150

Identifier: 13.2.3.2.4
Parent bin: Cell cycle organisation > DNA replication > elongation > DNA polymerase delta complex
